Receptor: A0A3L6EL34
Organism: Zea mays

Ligands in cell-cell communication lists:
B4F9X0: listed by PlantPhoneDB; from orthologs
B6SQF4: listed by PlantPhoneDB; from orthologs